A KEGG organism pathway
Organism: Corynebacterium appendicis (Prokaryotes > Bacteria > Actinomycetota > Corynebacterium)
Derived from the reference map by orthology, which does not show that the pathway is active here.

Reaction sequence 1
1. Pyruvate + Thiamin diphosphate => 2-(alpha-Hydroxyethyl)thiamine diphosphate. Pyruvate + Thiamin diphosphate <=> 2-(alpha-Hydroxyethyl)thiamine diphosphate + CO2 (R00014, EC 1.2.4.1). Catalysed by pyruvate dehydrogenase E1 component: aceE (CAPP_08325).
2. 2-(alpha-Hydroxyethyl)thiamine diphosphate + Enzyme N6-(lipoyl)lysine <=> [Dihydrolipoyllysine-residue acetyltransferase] S-acetyldihydrolipoyllysine + Thiamin diphosphate (R03270, EC 1.2.4.1). Catalysed by pyruvate dehydrogenase E1 component: aceE.
3. [Dihydrolipoyllysine-residue acetyltransferase] S-acetyldihydrolipoyllysine => Acetyl-CoA + Enzyme N6-(dihydrolipoyl)lysine. Acetyl-CoA + Enzyme N6-(dihydrolipoyl)lysine <=> CoA + [Dihydrolipoyllysine-residue acetyltransferase] S-acetyldihydrolipoyllysine (R02569, EC 2.3.1.12). Catalysed by pyruvate dehydrogenase E2 component (dihydrolipoyllysine-residue acetyltransferase): aceF (CAPP_08090).
* Alternative to steps 1-3: Pyruvate => Acetyl-CoA. Pyruvate + CoA + NAD+ <=> Acetyl-CoA + CO2 + NADH + H+ (R00209, EC 1.2.1.104). Catalysed by pyruvate dehydrogenase E1 component: aceE; dihydrolipoyl dehydrogenase: lpd (CAPP_00995); pyruvate dehydrogenase E2 component (dihydrolipoyllysine-residue acetyltransferase): aceF.
4. Enzyme N6-(dihydrolipoyl)lysine <=> Enzyme N6-(lipoyl)lysine. Enzyme N6-(dihydrolipoyl)lysine + NAD+ <=> Enzyme N6-(lipoyl)lysine + NADH + H+ (R07618, EC 1.8.1.4). Catalysed by dihydrolipoyl dehydrogenase: lpd.

Reaction sequence 2
1. Octanoyl-[acp] => [Lipoyl-carrier protein E2]-N6-octanoyl-L-lysine. Octanoyl-[acp] + Lipoyl-carrier protein E2 <=> [Lipoyl-carrier protein E2]-N6-octanoyl-L-lysine + Acyl-carrier protein (R12427, EC 2.3.1.181). Catalysed by lipoyl(octanoyl) transferase: lipB (CAPP_08115).
2. [Lipoyl-carrier protein E2]-N6-octanoyl-L-lysine => Enzyme N6-(dihydrolipoyl)lysine. [Lipoyl-carrier protein E2]-N6-octanoyl-L-lysine + [Fe-S] cluster scaffold protein carrying a [4Fe-4S]2+ cluster + 2 S-Adenosyl-L-methionine + 2 Reduced [2Fe-2S] ferredoxin + 8 H+ <=> Enzyme N6-(dihydrolipoyl)lysine + [Fe-S] cluster scaffold protein + 2 Hydrogen sulfide + 4 Fe2+ + 2 L-Methionine + 2 5'-Deoxyadenosine + 2 Oxidized [2Fe-2S] ferredoxin (R12423, EC 2.8.1.8). Catalysed by lipoyl synthase: lipA (CAPP_08120).
3. From the substrate of step 1: Octanoyl-[acp] => [Glycine cleavage system H]-N6-octanoyl-L-lysine. Octanoyl-[acp] + Glycine cleavage system H <=> [Glycine cleavage system H]-N6-octanoyl-L-lysine + Acyl-carrier protein (R12428, EC 2.3.1.181). Catalysed by lipoyl(octanoyl) transferase: lipB.
4. [Glycine cleavage system H]-N6-octanoyl-L-lysine => Dihydrolipoylprotein. [Glycine cleavage system H]-N6-octanoyl-L-lysine + [Fe-S] cluster scaffold protein carrying a [4Fe-4S]2+ cluster + 2 S-Adenosyl-L-methionine + 2 Reduced [2Fe-2S] ferredoxin + 8 H+ <=> Dihydrolipoylprotein + [Fe-S] cluster scaffold protein + 2 Hydrogen sulfide + 4 Fe2+ + 2 L-Methionine + 2 5'-Deoxyadenosine + 2 Oxidized [2Fe-2S] ferredoxin (R12424, EC 2.8.1.8). Catalysed by lipoyl synthase: lipA.

Reaction sequence 3
1. Glycine + Lipoylprotein <=> [Protein]-S8-aminomethyldihydrolipoyllysine + CO2 (R03425, EC 1.4.4.2). Catalysed by glycine cleavage system P protein (glycine dehydrogenase): gcvP (CAPP_08100).
2. [Protein]-S8-aminomethyldihydrolipoyllysine + Tetrahydrofolate <=> Dihydrolipoylprotein + 5,10-Methylenetetrahydrofolate + Ammonia (R04125, EC 2.1.2.10). Catalysed by glycine cleavage system T protein (aminomethyltransferase): gcvT (CAPP_08105).
3. Dihydrolipoylprotein <=> Lipoylprotein. Dihydrolipoylprotein + NAD+ <=> Lipoylprotein + NADH + H+ (R03815, EC 1.8.1.4). Catalysed by dihydrolipoyl dehydrogenase: lpd.
4. From the substrate of step 2: Glycine + Tetrahydrofolate => Ammonia + 5,10-Methylenetetrahydrofolate. Glycine + Tetrahydrofolate + NAD+ <=> 5,10-Methylenetetrahydrofolate + Ammonia + CO2 + NADH + H+ (R01221, EC 1.4.1.27). Catalysed by glycine cleavage system P protein (glycine dehydrogenase): gcvP; dihydrolipoyl dehydrogenase: lpd; glycine cleavage system T protein (aminomethyltransferase): gcvT; glycine cleavage system H protein: gcvH (CAPP_08110).

Further reactions
* 2-Oxoglutarate + Thiamin diphosphate => 3-Carboxy-1-hydroxypropyl-ThPP. 2-Oxoglutarate + Thiamin diphosphate <=> 3-Carboxy-1-hydroxypropyl-ThPP + CO2 (R00621, EC 1.2.4.2). Catalysed by multifunctional 2-oxoglutarate metabolism enzyme: odhA (CAPP_04530).
* 3-Carboxy-1-hydroxypropyl-ThPP + Enzyme N6-(lipoyl)lysine <=> [Dihydrolipoyllysine-residue succinyltransferase] S-succinyldihydrolipoyllysine + Thiamin diphosphate (R03316, EC 1.2.4.2). Catalysed by multifunctional 2-oxoglutarate metabolism enzyme: odhA.
* [Dihydrolipoyllysine-residue succinyltransferase] S-succinyldihydrolipoyllysine => Succinyl-CoA + Enzyme N6-(dihydrolipoyl)lysine. Succinyl-CoA + Enzyme N6-(dihydrolipoyl)lysine <=> CoA + [Dihydrolipoyllysine-residue succinyltransferase] S-succinyldihydrolipoyllysine (R02570, EC 2.3.1.61). Catalysed by multifunctional 2-oxoglutarate metabolism enzyme: odhA.
* (R)-Lipoate => Lipoyl-AMP. ATP + (R)-Lipoate <=> Diphosphate + Lipoyl-AMP (R07770, EC 6.3.1.20). Catalysed by lipoate---protein ligase: lplA (CAPP_10305).
* Octanoic acid => [Lipoyl-carrier protein E2]-N6-octanoyl-L-lysine. ATP + Octanoic acid + Lipoyl-carrier protein E2 <=> [Lipoyl-carrier protein E2]-N6-octanoyl-L-lysine + AMP + Diphosphate (R12429, EC 6.3.1.20). Catalysed by lipoate---protein ligase: lplA.
* (R)-Lipoate => Lipoylprotein. ATP + (R)-Lipoate + Glycine cleavage system H <=> Lipoylprotein + AMP + Diphosphate (R12433, EC 6.3.1.20). Catalysed by lipoate---protein ligase: lplA.
* Dihydrolipoate => Dihydrolipoyl-AMP. ATP + Dihydrolipoate <=> Dihydrolipoyl-AMP + Diphosphate (R12434). Catalysed by lipoate---protein ligase: lplA.
* (R)-Lipoate => Enzyme N6-(lipoyl)lysine. ATP + (R)-Lipoate + Lipoyl-carrier protein E2 <=> Enzyme N6-(lipoyl)lysine + AMP + Diphosphate (R12449, EC 6.3.1.20). Catalysed by lipoate---protein ligase: lplA.

This pathway is Lipoic acid metabolism - Corynebacterium appendicis.
KEGG pathway capp00785
Class: Metabolism > Metabolism of cofactors and vitamins

Modules complete in this genome
* Glycine cleavage system (M00621)
* Pyruvate oxidation, pyruvate => acetyl-CoA (M00307)
* Lipoic acid biosynthesis, plants and bacteria, octanoyl-ACP => dihydrolipoyl-E2/H (M00881)
